Pathway: Histidine metabolism - Ruminococcus bicirculans (ex Wegman et al. 2014)
KEGG pathway rus00340
Organism: Ruminococcus bicirculans (ex Wegman et al. 2014) (Prokaryotes > Bacteria > Clostridia > Ruminococcus)
Genes are placed on KEGG's reference pathway by orthology. The organism may not use every step.
Only part of this genome's gene assignments is listed here.
Class: Metabolism > Amino acid metabolism

## Histidine biosynthesis, PRPP => histidine (module M00026, complete in this genome)
Step 1: 5-Phospho-alpha-D-ribose 1-diphosphate <=> 1-(5-Phospho-D-ribosyl)-ATP. 1-(5-Phospho-D-ribosyl)-ATP + Diphosphate <=> ATP + 5-Phospho-alpha-D-ribose 1-diphosphate (R01071, EC 2.4.2.17). Catalysed by ATP phosphoribosyltransferase: hisG (RBI_II00043); ATP phosphoribosyltransferase regulatory subunit: hisZ (RBI_II00042).
Step 2: 1-(5-Phospho-D-ribosyl)-ATP => Phosphoribosyl-AMP. 1-(5-Phospho-D-ribosyl)-ATP + H2O <=> Phosphoribosyl-AMP + Diphosphate (R04035, EC 3.6.1.31). Catalysed by phosphoribosyl-ATP pyrophosphohydrolase: hisE (RBI_II00050).
Step 3: Phosphoribosyl-AMP => 5-(5-Phospho-D-ribosylaminoformimino)-1-(5-phosphoribosyl)-imidazole-4-carboxamide. Phosphoribosyl-AMP + H2O <=> 5-(5-Phospho-D-ribosylaminoformimino)-1-(5-phosphoribosyl)-imidazole-4-carboxamide (R04037, EC 3.5.4.19). Catalysed by phosphoribosyl-AMP cyclohydrolase: hisI (RBI_II00049).
Step 4: 5-(5-Phospho-D-ribosylaminoformimino)-1-(5-phosphoribosyl)-imidazole-4-carboxamide <=> N-(5'-Phospho-D-1'-ribulosylformimino)-5-amino-1-(5''-phospho-D-ribosyl)-4-imidazolecarboxamide (R04640, EC 5.3.1.16). Catalysed by phosphoribosylformimino-5-aminoimidazole carboxamide ribotide isomerase: hisA (RBI_I01389).
Step 5: N-(5'-Phospho-D-1'-ribulosylformimino)-5-amino-1-(5''-phospho-D-ribosyl)-4-imidazolecarboxamide => D-erythro-1-(Imidazol-4-yl)glycerol 3-phosphate. N-(5'-Phospho-D-1'-ribulosylformimino)-5-amino-1-(5''-phospho-D-ribosyl)-4-imidazolecarboxamide + L-Glutamine <=> D-erythro-1-(Imidazol-4-yl)glycerol 3-phosphate + 1-(5'-Phosphoribosyl)-5-amino-4-imidazolecarboxamide + L-Glutamate (R04558, EC 4.3.2.10). Catalysed by imidazole glycerol-phosphate synthase subunit HisF: hisF (RBI_II00047); imidazole glycerol-phosphate synthase subunit HisH: hisH (RBI_II00046).
Step 6: D-erythro-1-(Imidazol-4-yl)glycerol 3-phosphate => 3-(Imidazol-4-yl)-2-oxopropyl phosphate. D-erythro-1-(Imidazol-4-yl)glycerol 3-phosphate <=> 3-(Imidazol-4-yl)-2-oxopropyl phosphate + H2O (R03457, EC 4.2.1.19). Catalysed by imidazoleglycerol-phosphate dehydratase: hisB (RBI_II00045).
Step 7: 3-(Imidazol-4-yl)-2-oxopropyl phosphate <=> L-Histidinol phosphate. L-Histidinol phosphate + 2-Oxoglutarate <=> 3-(Imidazol-4-yl)-2-oxopropyl phosphate + L-Glutamate (R03243, EC 2.6.1.9). Catalysed by histidinol-phosphate aminotransferase: hisC (RBI_I00024).
Step 8: L-Histidinol phosphate => L-Histidinol. L-Histidinol phosphate + H2O <=> L-Histidinol + Orthophosphate (R03013, EC 3.1.3.15). Catalysed by histidinol-phosphatase (PHP family): RBI_I00721.
Step 9: L-Histidinol => L-Histidinal. L-Histidinol + NAD+ <=> L-Histidinal + NADH + H+ (R03012, EC 1.1.1.23). Catalysed by histidinol dehydrogenase: hisD (RBI_II00044).
Step 10: L-Histidinal => L-Histidine. L-Histidinal + H2O + NAD+ <=> L-Histidine + NADH + H+ (R01163, EC 1.1.1.23). Catalysed by histidinol dehydrogenase: hisD.

## Modules complete in this genome
- Histidine biosynthesis, PRPP => histidine (M00026)
